Organism: Setaria viridis
Source: MapMan bin assignment (PLAZA 5.0)

Genes assigned to this bin (4):
LOC117839370, LOC117852956, LOC117865033, Sevir.7G277500

MapMan bin: Lipid metabolism > lipid degradation > triacylglycerol lipase activities > diacyl-/triacylglycerol lipase activities > lipase (OBL)
Identifier: 5.7.1.2.3
Parent bin: Lipid metabolism > lipid degradation > triacylglycerol lipase activities > diacyl-/triacylglycerol lipase activities
